One subsystem of Amanita_muscaria_koide_bx008_gca_000827485.Amanita_muscaria_Koide_BX008_v1.0 (zoey-rw/soil_microbe_GEMs), a genome-scale metabolic model of Amanita muscaria Koide BX008: 13 reactions and 15 genes.
The model file names no subsystems; reactions are grouped by the subsystem or pathway that their identifiers have in BiGG, VMH, KEGG or MetaCyc, so a group may be only a fragment of its pathway.

- alpha-D-glucose 6-phosphate(2-) + NADP(3-) → 6-O-phosphonato-D-glucono-1,5-lactone(2-) + H+ + NADPH(4-) in the cytosol. D-glucose-6-phosphate:NADP+ 1-oxoreductase (1.1.1.49|1.1.1.363), encoded by KIL70041.
- 6-O-phosphonato-D-glucono-1,5-lactone(2-) + H2O → 6-phosphonatooxy-D-gluconate + H+ in the cytosol. 6-Phospho-D-glucono-1.5-lactone lactonohydrolase (3.1.1.31), encoded by KIL70620.
- 6-phosphonatooxy-D-gluconate + NADP(3-) → CO2 + NADPH(4-) + D-ribulose 5-phosphate in the cytosol. 6-phospho-D-gluconate:NADP+ 2-oxidoreductase (decarboxylating) (1.1.1.44|1.1.1.351), encoded by KIL70626.
- D-ribulose 5-phosphate ⇌ D-xylulose 5-phosphate in the cytosol. D-Ribulose-5-phosphate 3-epimerase (5.1.3.1), encoded by KIL70946.
- aldehydo-D-ribose 5-phosphate(2-) + D-xylulose 5-phosphate ⇌ D-glyceraldehyde 3-phosphate(2-) + sedoheptulose 7-phosphate(2-) in the cytosol. sedoheptulose-7-phosphate:D-glyceraldehyde-3-phosphate glycolaldehyde transferase (2.2.1.1), encoded by KIL54305.
- D-glyceraldehyde 3-phosphate(2-) + sedoheptulose 7-phosphate(2-) ⇌ D-erythrose 4-phosphate(2-) + beta-D-fructofuranose 6-phosphate(2-) in the cytosol. sedoheptulose-7-phosphate:D-glyceraldehyde-3-phosphate glyceronetransferase (2.2.1.2), encoded by KIL56428.
- D-ribulose 5-phosphate ⇌ aldehydo-D-ribose 5-phosphate(2-) in the cytosol. D-ribose-5-phosphate aldose-ketose-isomerase (5.3.1.6), encoded by KIL64942.
- ATP(4-) + aldehydo-D-ribose 5-phosphate(2-) → AMP(2-) + H+ + 5-O-phosphonato-alpha-D-ribofuranosyl diphosphate(5-) in the cytosol. ATP:D-ribose-5-phosphate diphosphotransferase (2.7.6.1), encoded by KIL68484 or KIL70839.
- alpha-D-ribose 1-phosphate(2-) ⇌ aldehydo-D-ribose 5-phosphate(2-) in the cytosol. D-Ribose 1.5-phosphomutase (5.4.2.2|5.4.2.7), encoded by KIL69295.
- ATP(4-) + D-ribose → ADP(3-) + H+ + aldehydo-D-ribose 5-phosphate(2-) in the cytosol. ATP:D-ribose 5-phosphotransferase (2.7.1.15), encoded by KIL58207.
- D-glucono-1,5-lactone + H2O → D-gluconate + H+ in the cytosol. D-Glucono-1.5-lactone lactonohydrolase (3.1.1.17), encoded by KIL68726.
- ATP(4-) + D-gluconate → 6-phosphonatooxy-D-gluconate + ADP(3-) + H+ in the cytosol. ATP:D-Gluconate 6-phosphotransferase (2.7.1.12), encoded by KIL57313 or KIL57848.
- 2-deoxy-alpha-D-ribose 1-phosphate(2-) → 2-deoxy-D-ribose 5-phosphate in the cytosol. 2-deoxy-D-ribose 1-phosphate 1.5-phosphomutase (5.4.2.7), encoded by KIL69544.

Genes: KIL70626, KIL70041, KIL54305, KIL56428, KIL57313, KIL57848, KIL58207, KIL68484, KIL70839, KIL68726, KIL70620, KIL70946, KIL64942, KIL69295, KIL69544

Subsystem: Pentose phosphate pathway